Pathway: Terpenoid backbone biosynthesis - Takifugu flavidus (sansaifugu)
KEGG pathway tfs00900
Organism: Takifugu flavidus (sansaifugu) (Eukaryotes > Animals > Fishes > other Teleostei)
The steps and any description are KEGG's general ones. This genome's genes are matched to them by orthology.
Class: Metabolism > Metabolism of terpenoids and polyketides

C5 isoprenoid biosynthesis, mevalonate pathway (module M00095, complete in this genome)
1. Acetyl-CoA <=> Acetoacetyl-CoA. 2 Acetyl-CoA <=> CoA + Acetoacetyl-CoA (R00238, EC 2.3.1.9). Catalysed by acetyl-CoA C-acetyltransferase: acat2 (130515808), acat1 (130537203).
2. Acetoacetyl-CoA + Acetyl-CoA => (S)-3-Hydroxy-3-methylglutaryl-CoA. (S)-3-Hydroxy-3-methylglutaryl-CoA + CoA <=> Acetyl-CoA + H2O + Acetoacetyl-CoA (R01978, EC 2.3.3.10). Catalysed by hydroxymethylglutaryl-CoA synthase: hmgcs1 (130516735).
3. (S)-3-Hydroxy-3-methylglutaryl-CoA => (R)-Mevalonate. (R)-Mevalonate + CoA + 2 NADP+ <=> (S)-3-Hydroxy-3-methylglutaryl-CoA + 2 NADPH + 2 H+ (R02082, EC 1.1.1.34). Catalysed by hydroxymethylglutaryl-CoA reductase (NADPH): 130516957, 130525560.
4. (R)-Mevalonate => (R)-5-Phosphomevalonate. ATP + (R)-Mevalonate <=> ADP + (R)-5-Phosphomevalonate (R02245, EC 2.7.1.36). Catalysed by mevalonate kinase: mvk (130525616).
5. (R)-5-Phosphomevalonate => (R)-5-Diphosphomevalonate. ATP + (R)-5-Phosphomevalonate <=> ADP + (R)-5-Diphosphomevalonate (R03245, EC 2.7.4.2). Catalysed by phosphomevalonate kinase: pmvk (130532127).
6. (R)-5-Diphosphomevalonate => Isopentenyl diphosphate. ATP + (R)-5-Diphosphomevalonate <=> ADP + Orthophosphate + Isopentenyl diphosphate + CO2 (R01121, EC 4.1.1.33). Catalysed by diphosphomevalonate decarboxylase: mvda (130518222).
7. Isopentenyl diphosphate <=> Dimethylallyl diphosphate (R01123, EC 5.3.3.2). Catalysed by isopentenyl-diphosphate Delta-isomerase: idi1 (130513488).

C10-C20 isoprenoid biosynthesis, non-plant eukaryotes (module M00367, complete in this genome)
1. Dimethylallyl diphosphate + Isopentenyl diphosphate => Geranyl diphosphate. Dimethylallyl diphosphate + Isopentenyl diphosphate <=> Diphosphate + Geranyl diphosphate (R01658, EC 2.5.1.1). Catalysed by farnesyl diphosphate synthase: fdps (130532309); geranylgeranyl diphosphate synthase, type III: ggps1 (130533441).
2. Geranyl diphosphate + Isopentenyl diphosphate => trans,trans-Farnesyl diphosphate. Geranyl diphosphate + Isopentenyl diphosphate <=> Diphosphate + trans,trans-Farnesyl diphosphate (R02003, EC 2.5.1.10). Catalysed by farnesyl diphosphate synthase: fdps; geranylgeranyl diphosphate synthase, type III: ggps1.
3. trans,trans-Farnesyl diphosphate + Isopentenyl diphosphate => Geranylgeranyl diphosphate. trans,trans-Farnesyl diphosphate + Isopentenyl diphosphate <=> Diphosphate + Geranylgeranyl diphosphate (R02061, EC 2.5.1.29). Catalysed by geranylgeranyl diphosphate synthase, type III: ggps1.

Further reactions
  trans,trans-Farnesyl diphosphate => ditrans,polycis-Polyprenyl diphosphate. trans,trans-Farnesyl diphosphate + n Isopentenyl diphosphate <=> ditrans,polycis-Polyprenyl diphosphate + n Diphosphate (R05556, EC 2.5.1.87). Catalysed by ditrans,polycis-polyprenyl diphosphate synthase: dhdds (130532822); dehydrodolichyl diphosphate syntase complex subunit NUS1: nus1 (130516504).
  trans,trans-Farnesyl diphosphate => all-trans-Decaprenyl diphosphate. trans,trans-Farnesyl diphosphate + 7 Isopentenyl diphosphate <=> all-trans-Decaprenyl diphosphate + 7 Diphosphate (R09249, EC 2.5.1.91). Catalysed by decaprenyl-diphosphate synthase subunit 1: pdss1 (130514171); decaprenyl-diphosphate synthase subunit 2: pdss2 (130540052).
  trans,trans-Farnesyl diphosphate => S-Farnesyl protein. trans,trans-Farnesyl diphosphate + Protein-cysteine <=> S-Farnesyl protein + Diphosphate (R09844, EC 2.5.1.58). Catalysed by protein farnesyltransferase subunit beta: fntb (130515831); protein farnesyltransferase/geranylgeranyltransferase type-1 subunit alpha: fnta (130531218).
  S-Farnesyl protein => Protein C-terminal S-farnesyl-L-cysteine. S-Farnesyl protein + H2O <=> Protein C-terminal S-farnesyl-L-cysteine + Peptide (R09845, EC 3.4.24.84). Catalysed by STE24 endopeptidase: zmpste24 (130513216); intramembrane prenyl-peptidase: rce1a (130523199).
  Farnesylcysteine => 2-trans,6-trans-Farnesal. Farnesylcysteine + Oxygen + H2O <=> 2-trans,6-trans-Farnesal + L-Cysteine + Hydrogen peroxide (R09562, EC 1.8.3.5, 1.8.3.6). Catalysed by prenylcysteine oxidase / farnesylcysteine lyase: pcyox1 (130516899), 130537553.

Modules complete in this genome
  C10-C20 isoprenoid biosynthesis, non-plant eukaryotes (M00367)
  C5 isoprenoid biosynthesis, mevalonate pathway (M00095)
